tRNA modification in Basfia succiniciproducens JF4016

Genome GCF_011455875.1 (Gammaproteobacteria); 39 of 67 orthologous groups present.

- DusA, tRNA-dihydrouridine synthase (COG0042; EC 1.3.1.91): A4G13_RS06840 (WP_090656170.1, 311 aa), A4G13_RS07430 (WP_090655536.1, 327 aa)
- MiaA, tRNA A37 N6-isopentenylltransferase MiaA (COG0324; EC 2.5.1.75): A4G13_RS05060 (WP_090654856.1, 314 aa)
- MiaB, tRNA A37 methylthiotransferase MiaB (COG0621; EC 2.8.4.3): A4G13_RS05795 (WP_090655106.1, 474 aa), A4G13_RS08250 (WP_090655744.1, 444 aa)
- TsaB, tRNA A37 threonylcarbamoyladenosine modification protein TsaB (COG1214): A4G13_RS04420 (WP_090656414.1, 240 aa)
- TsaC, tRNA A37 threonylcarbamoyladenosine synthetase subunit TsaC/SUA5/YrdC (COG0009; EC 2.7.7.87): A4G13_RS02970 (WP_011200213.1, 207 aa), A4G13_RS09255 (WP_090655396.1, 183 aa)
- TsaD, tRNA A37 threonylcarbamoyltransferase TsaD (COG0533; EC 2.3.1.234): A4G13_RS06155 (WP_090656483.1, 344 aa)
- TsaE, tRNA A37 threonylcarbamoyladenosine biosynthesis protein TsaE (COG0802): A4G13_RS05040 (WP_090654869.1, 162 aa)
- TcdA, tRNA A37 threonylcarbamoyladenosine dehydratase (COG1179): A4G13_RS04790 (WP_090654961.1, 255 aa)
- Bud32, tRNA A37 threonylcarbamoyltransferase component Bud32 (COG3642): A4G13_RS04745 (WP_090654974.1, 249 aa)
- TrmB, tRNA G46 N7-methylase TrmB (COG0220; EC 2.1.1.33): A4G13_RS10085 (WP_090654081.1, 249 aa)
- TrmD, tRNA G37 N-methylase TrmD (COG0336; EC 2.1.1.228): A4G13_RS00100 (WP_090655846.1, 255 aa)
- MnmA, tRNA U34 2-thiouridine synthase MnmA/TrmU, contains the PP-loop ATPase domain (COG0482; EC 2.8.1.13): A4G13_RS10000 (WP_090654098.1, 389 aa)
- MnmC, tRNA U34 5-methylaminomethyl-2-thiouridine-forming methyltransferase MnmC (COG4121; EC 2.1.1.61): A4G13_RS05430 (WP_090655236.1, 672 aa)
- MnmE, tRNA U34 5-carboxymethylaminomethyl modifying GTPase MnmE/TrmE (COG0486): A4G13_RS00275 (WP_165898037.1, 453 aa)
- MnmG, tRNA U34 5-carboxymethylaminomethyl modifying enzyme MnmG/GidA (COG0445): A4G13_RS08630 (WP_011201499.1, 629 aa)
- PcnB, tRNA nucleotidyltransferase/poly(A) polymerase (COG0617; EC 2.7.7.72): A4G13_RS02400 (WP_243739750.1, 436 aa), A4G13_RS08855 (WP_090656003.1, 419 aa)
- QueA, S-adenosylmethionine:tRNA-ribosyltransferase-isomerase (queuine synthetase) (COG0809; EC 2.4.99.17): A4G13_RS05255 (WP_090656596.1, 363 aa)
- QueC, 7-cyano-7-deazaguanine synthase (queuosine biosynthesis) (COG0603; EC 6.3.4.20): A4G13_RS06355 (WP_090656248.1, 222 aa)
- QueD, 6-pyruvoyl-tetrahydropterin synthase (COG0720; EC 4.1.2.50): A4G13_RS06350 (WP_090656245.1, 142 aa)
- QueE, 7-carboxy-7-deazaguanine synthase NrdG/QueE (COG0602; EC:4.3.99.3): A4G13_RS01030 (WP_011199811.1, 158 aa), A4G13_RS06345 (WP_011201020.1, 224 aa)
- QueFC, NADPH-dependent 7-cyano-7-deazaguanine reductase QueF, C-terminal domain (COG0780; EC 1.7.1.13): A4G13_RS03150 (WP_090653634.1, 281 aa)
- SpoU, tRNA G18 (ribose-2'-O)-methylase SpoU (COG0566; EC 2.1.1.34): A4G13_RS00245 (WP_090655922.1, 245 aa), A4G13_RS09765 (WP_090654170.1, 369 aa)
- TadA, tRNA(Arg) A34 adenosine deaminase TadA (COG0590; EC 3.5.4.33): A4G13_RS10465 (WP_090654232.1, 176 aa)
- RluF, tRNA(Tyr)-35 pseudouridylate synthase RluF (COG1187): A4G13_RS02975 (WP_165898016.1, 395 aa), A4G13_RS08695 (WP_090656068.1, 247 aa), A4G13_RS10410 (WP_041639512.1, 230 aa)
- Tgt, Queuine/archaeosine tRNA-ribosyltransferase (COG0343; EC 2.4.2.29): A4G13_RS05260 (WP_090656599.1, 379 aa)
- TilS, tRNA(Ile)-lysidine synthase TilS/MesJ or tRNA-C32 2-thiocytidine synthase TtcA (COG0037; EC 6.3.4.19;EC 2.8.1.-): A4G13_RS01815 (WP_090654745.1, 426 aa), A4G13_RS03230 (WP_011200262.1, 312 aa)
- TmcA, tRNA(Met) C34 N-acetyltransferase TmcA (COG1444; EC 2.3.1.193): A4G13_RS05745 (WP_090655134.1, 637 aa)
- Trm4, tRNA-C34 or C48 C5-methylase Trm4/Trm9 (COG0144; EC:2.1.1.229;EC 2.1.1.-): A4G13_RS08050 (WP_243739731.1, 470 aa)
- Trm7, tRNA-C32/G34 (ribose-2'-O)-methylase Trm7 (COG0293; EC 2.1.1.205): A4G13_RS02600 (WP_011200140.1, 208 aa)
- TrmA, tRNA/tmRNA/rRNA uracil-C5-methylase, TrmA/RlmC/RlmD family (COG2265; EC 2.1.1.35;EC 2.1.1.189;EC 2.1.1.190): A4G13_RS08575 (WP_090656105.1, 364 aa), A4G13_RS09725 (WP_090654180.1, 440 aa)
- TrmJ, tRNA-C32,U32 (ribose-2'-O)-methylase TrmJ or a related methyltransferase (COG0565; EC 2.1.1.200): A4G13_RS05970 (WP_011200896.1, 244 aa)
- TapT, tRNA-U47 aminocarboxypropyltransferase TapT (COG1187; EC:2.5.1.25): A4G13_RS02975 (WP_165898016.1, 395 aa), A4G13_RS08695 (WP_090656068.1, 247 aa), A4G13_RS10410 (WP_041639512.1, 230 aa)
- TrmL, tRNA(Leu) C34 or U34 (ribose-2'-O)-methylase TrmL, contains SPOUT domain (COG0219; EC 2.1.1.207): A4G13_RS09420 (WP_011199349.1, 159 aa)
- TrmN6, tRNA1(Val) A37 N6-methylase TrmN6 (COG4123; EC 2.1.1.223): A4G13_RS09580 (WP_090654203.1, 238 aa)
- TrmO, tRNA (Thr-GGU) A37 N6-methylase (COG1720; EC 2.1.1.-): A4G13_RS06410 (WP_090656263.1, 243 aa)
- Trm14, tRNA-G6 N2-methylase Trm14 (COG0116; EC 2.1.1.256): A4G13_RS01565 (WP_090654688.1, 715 aa)
- TruA, tRNA-U38,U39,U40 pseudouridine synthase TruA (COG0101; EC 5.4.99.12): A4G13_RS03595 (WP_090653745.1, 263 aa)
- TruB, tRNA-U55 pseudouridine synthase TruB (COG0130; EC 5.4.99.25): A4G13_RS04715 (WP_090654987.1, 305 aa)
- TruD, tRNA(Glu) U13 pseudouridine synthase TruD (COG0585; EC 5.4.99.27): A4G13_RS08350 (WP_090655781.1, 337 aa)
Not found in this genome: MiaE (COG4445), Pcc1 (COG2892), Trm11 (COG1041), QueG (COG1600), CCA1 (COG1746), Cgi121 (COG1617), Gcd14 (COG2519), Pus10 (COG1258), SEN2 (COG1676), SelU (COG2603), Tan1 (COG1818), Thg1 (COG4021), TiaS (COG1571), TmcAL (COG1323), Trl1 (COG5324), Trm5 (COG2520), TrmFO (COG1206), Dcm (COG0270), CmoB (COG0500), CmoM (COG2227), TrmK (COG2384), TrmR (COG4122), TrmY (COG1901), Trm1 (COG1867), Trm10 (COG2419), Tyw1 (COG0731), Tyw3 (COG1590),  (COG2117)
